A KEGG organism pathway
Organism: Brevibacillus aydinogluensis (Prokaryotes > Bacteria > Bacilli > Brevibacillus)
Projected from a reference pathway through KEGG orthologs, so not all of it need apply to this organism.
Only part of this genome's gene assignments is listed here.

[Reaction sequence 1]
(1) Malonyl-[acyl-carrier protein] => Malonyl-[acp] methyl ester. S-Adenosyl-L-methionine + Malonyl-[acyl-carrier protein] <=> S-Adenosyl-L-homocysteine + Malonyl-[acp] methyl ester (R09543, EC 2.1.1.197). Catalysed by malonyl-CoA O-methyltransferase: bioC (BSPP4475_01120).
(2) Malonyl-[acp] methyl ester => 3-Ketoglutaryl-[acp] methyl ester. Malonyl-[acp] methyl ester + Malonyl-[acyl-carrier protein] <=> 3-Ketoglutaryl-[acp] methyl ester + CO2 + Acyl-carrier protein (R10115, EC 2.3.1.179). Catalysed by 3-oxoacyl-[acyl-carrier-protein] synthase II: fabF (BSPP4475_07610).
(3) 3-Ketoglutaryl-[acp] methyl ester => 3-Hydroxyglutaryl-[acp] methyl ester. 3-Ketoglutaryl-[acp] methyl ester + NADPH + H+ <=> 3-Hydroxyglutaryl-[acp] methyl ester + NADP+ (R10116, EC 1.1.1.100). Catalysed by 3-oxoacyl-[acyl-carrier protein] reductase: fabG (BSPP4475_07600), BSPP4475_09275, BSPP4475_10475, BSPP4475_10680, BSPP4475_17720.
(4) 3-Hydroxyglutaryl-[acp] methyl ester => Enoylglutaryl-[acp] methyl ester. 3-Hydroxyglutaryl-[acp] methyl ester <=> Enoylglutaryl-[acp] methyl ester + H2O (R10117, EC 4.2.1.59). Catalysed by 3-hydroxyacyl-[acyl-carrier-protein] dehydratase: fabZ (BSPP4475_01295).
(5) Enoylglutaryl-[acp] methyl ester => Glutaryl-[acp] methyl ester. Enoylglutaryl-[acp] methyl ester + NADPH + H+ <=> Glutaryl-[acp] methyl ester + NADP+ (R10118, EC 1.3.1.10). Catalysed by enoyl-[acyl-carrier protein] reductase I: fabI (BSPP4475_05850).
(6) Glutaryl-[acp] methyl ester => 3-Ketopimeloyl-[acp] methyl ester. Glutaryl-[acp] methyl ester + Malonyl-[acyl-carrier protein] <=> 3-Ketopimeloyl-[acp] methyl ester + CO2 + Acyl-carrier protein (R10119, EC 2.3.1.179). Catalysed by 3-oxoacyl-[acyl-carrier-protein] synthase II: fabF.
(7) 3-Ketopimeloyl-[acp] methyl ester => 3-Hydroxypimeloyl-[acp] methyl ester. 3-Ketopimeloyl-[acp] methyl ester + NADPH + H+ <=> 3-Hydroxypimeloyl-[acp] methyl ester + NADP+ (R10120, EC 1.1.1.100). Catalysed by 3-oxoacyl-[acyl-carrier protein] reductase: fabG, BSPP4475_09275, BSPP4475_10475, BSPP4475_10680, BSPP4475_17720.
(8) 3-Hydroxypimeloyl-[acp] methyl ester => Enoylpimeloyl-[acp] methyl ester. 3-Hydroxypimeloyl-[acp] methyl ester <=> Enoylpimeloyl-[acp] methyl ester + H2O (R10121, EC 4.2.1.59). Catalysed by 3-hydroxyacyl-[acyl-carrier-protein] dehydratase: fabZ.
(9) Enoylpimeloyl-[acp] methyl ester => Pimeloyl-[acyl-carrier protein] methyl ester. Enoylpimeloyl-[acp] methyl ester + NADPH + H+ <=> Pimeloyl-[acyl-carrier protein] methyl ester + NADP+ (R10122, EC 1.3.1.10). Catalysed by enoyl-[acyl-carrier protein] reductase I: fabI.
(10) Pimeloyl-[acyl-carrier protein] methyl ester => Pimeloyl-[acyl-carrier protein]. Pimeloyl-[acyl-carrier protein] methyl ester + H2O <=> Pimeloyl-[acyl-carrier protein] + Methanol (R09725, EC 3.1.1.85). Catalysed by pimeloyl-[acyl-carrier protein] methyl ester esterase: BSPP4475_01115.

[Reaction sequence 2]
(1) Pimeloyl-[acyl-carrier protein] => 8-Amino-7-oxononanoate. Pimeloyl-[acyl-carrier protein] + L-Alanine <=> 8-Amino-7-oxononanoate + Acyl-carrier protein + CO2 (R10124, EC 2.3.1.47). Catalysed by 8-amino-7-oxononanoate synthase: bioF (BSPP4475_01110).
(2) New starting compound: Pimeloyl-CoA => 8-Amino-7-oxononanoate. Pimeloyl-CoA + L-Alanine <=> 8-Amino-7-oxononanoate + CoA + CO2 (R03210, EC 2.3.1.47). Catalysed by 8-amino-7-oxononanoate synthase: bioF.
(3) 8-Amino-7-oxononanoate => 7,8-Diaminononanoate. S-Adenosyl-L-methionine + 8-Amino-7-oxononanoate <=> S-Adenosyl-4-methylthio-2-oxobutanoate + 7,8-Diaminononanoate (R03231, EC 2.6.1.62). Catalysed by adenosylmethionine---8-amino-7-oxononanoate aminotransferase: bioA (BSPP4475_01095).
(4) 7,8-Diaminononanoate => Dethiobiotin. ATP + 7,8-Diaminononanoate + CO2 <=> ADP + Orthophosphate + Dethiobiotin (R03182, EC 6.3.3.3). Catalysed by dethiobiotin synthetase: bioD (BSPP4475_01100).
(5) Dethiobiotin => Biotin. Dethiobiotin + Sulfur donor + 2 S-Adenosyl-L-methionine + 2 e- + 2 H+ <=> Biotin + 2 L-Methionine + 2 5'-Deoxyadenosine (R01078, EC 2.8.1.6). Catalysed by biotin synthase: bioB (BSPP4475_01105).

[Further reactions]
* 8-Amino-7-(carboxyamino)nonanoate => Dethiobiotin. 8-Amino-7-(carboxyamino)nonanoate + ATP <=> Dethiobiotin + ADP + Orthophosphate (R12934, EC 6.3.3.3). Catalysed by dethiobiotin synthetase: bioD.
* Biotin => Biotinyl-5'-AMP. ATP + Biotin <=> Diphosphate + Biotinyl-5'-AMP (R01074, EC 6.3.4.15). Catalysed by BirA family transcriptional regulator, biotin operon repressor / biotin---[acetyl-CoA-carboxylase] ligase: birA (BSPP4475_10820).
* Biotinyl-5'-AMP => Holo-[carboxylase]. Biotinyl-5'-AMP + Apo-[carboxylase] <=> AMP + Holo-[carboxylase] (R05145, EC 6.3.4.15). Catalysed by BirA family transcriptional regulator, biotin operon repressor / biotin---[acetyl-CoA-carboxylase] ligase: birA.

This pathway is Biotin metabolism - Brevibacillus aydinogluensis.
KEGG pathway bayd00780
Class: Metabolism > Metabolism of cofactors and vitamins

[Modules complete in this genome]
* Biotin biosynthesis, pimeloyl-ACP/CoA => biotin (M00123)
* Pimeloyl-ACP biosynthesis, BioC-BioH pathway, malonyl-ACP => pimeloyl-ACP (M00572)
